MapMan bin: Cell cycle organisation > germline development > gamete fusion > gamete fusion factor (DMP8-9)
Species: Brassica rapa
Database: MapMan bin assignment (PLAZA 5.0)
Identifier: 13.7.2.2
Parent bin: Cell cycle organisation > germline development > gamete fusion

Genes assigned to this bin (2):
- BraA03t09766Z
- BraA04t16900Z
